nitrate reduction II (assimilatory)

Organism: Capsicum annuum
Source: CannuumCyc enzyme list, placed on PMN pathways by enzyme name (computationally predicted pathway/genome database)

Identifier: PWY-381
Synonyms: nitrate assimilation
Pathway class: Nitrate Reduction
Evidence in the reference record: computational

Summary (from the reference record of this pathway):
In plants, nitrate is an important source of nitrogen. Nitrate assimilation begins with the uptake of nitrate from the soil by the root. Root epidermal and cortical cells are the first to actively transport nitrate into their cytosols. Nitrate then crosses the endodermis of the root and is released into the xylem. After long distance transport up the xylem, nitrate is again actively transported into the cells of the leaf. Once in the cell, nitrate can be stored in the vacuole (due to toxicity) or reduced to nitrite by the enzyme nitrate reductase (NR). Nitrite is transported into the chloroplast, where it is reduced to ammonia by nitrite reductase (NiR). The final step of the pathway is the incorporation of ammonia into glutamine by glutamine synthetase.

Reactions in order:
1. H+ + nitrate + NADH => nitrite + H2O + NAD+ (EC 1.7.1.1; NITRATE-REDUCTASE-NADH-RXN)
   enzyme: nitrate reductase, encoded by CA10g09950, CA04g10090
2. nitrite + 6 reduced ferredoxin [iron-sulfur] cluster + 8 H+ => ammonium + 2 H2O + 6 oxidized ferredoxin [iron-sulfur] cluster (EC 1.7.7.1; FERREDOXIN--NITRITE-REDUCTASE-RXN)
   enzyme: ferredoxin--nitrite reductase, encoded by CA10g07200, CA00g41210, CA02g10210
3. ammonium + L-glutamate + ATP => H+ + L-glutamine + ADP + phosphate (EC 6.3.1.2; GLUTAMINESYN-RXN)
   enzyme: glutamine synthetase, encoded by CA10g15780, CA10g15810, CA10g16390, CA12g02230, CA01g24340, CA05g01850, CA05g12940

Genes (12): CA10g09950, CA04g10090, CA10g07200, CA00g41210, CA02g10210, CA10g15780, CA10g15810, CA10g16390, CA12g02230, CA01g24340, CA05g01850, CA05g12940
